A KEGG organism pathway
Organism: Adhaeretor mobilis (Prokaryotes > Bacteria > Planctomycetota > Adhaeretor)
Projected from a reference pathway through KEGG orthologs, so not all of it need apply to this organism.

[Reaction sequence 1]
(1) Pantothenate => D-4'-Phosphopantothenate. ATP + Pantothenate <=> ADP + D-4'-Phosphopantothenate (R03018, EC 2.7.1.33). Catalysed by type III pantothenate kinase: coaX (HG15A2_47970).
(2) D-4'-Phosphopantothenate => (R)-4'-Phosphopantothenoyl-L-cysteine. CTP + D-4'-Phosphopantothenate + L-Cysteine <=> CMP + Diphosphate + (R)-4'-Phosphopantothenoyl-L-cysteine (R04231, EC 6.3.2.5). Catalysed by phosphopantothenoylcysteine decarboxylase / phosphopantothenate---cysteine ligase: coaBC_2 (HG15A2_21890).
(3) (R)-4'-Phosphopantothenoyl-L-cysteine => Pantetheine 4'-phosphate. (R)-4'-Phosphopantothenoyl-L-cysteine <=> Pantetheine 4'-phosphate + CO2 (R03269, EC 4.1.1.36). Catalysed by phosphopantothenoylcysteine decarboxylase / phosphopantothenate---cysteine ligase: coaBC_2.
(4) Pantetheine 4'-phosphate <=> Dephospho-CoA. ATP + Pantetheine 4'-phosphate <=> Diphosphate + Dephospho-CoA (R03035, EC 2.7.7.3). Catalysed by pantetheine-phosphate adenylyltransferase: coaD (HG15A2_35390).
(5) Dephospho-CoA => CoA. ATP + Dephospho-CoA <=> ADP + CoA (R00130, EC 2.7.1.24). Catalysed by dephospho-CoA kinase: coaE (HG15A2_30030).

[Reaction sequence 2]
(1) Uracil <=> 5,6-Dihydrouracil. 5,6-Dihydrouracil + NAD+ <=> Uracil + NADH + H+ (R00977, EC 1.3.1.1). Catalysed by dihydropyrimidine dehydrogenase (NAD+) subunit PreA: preA (HG15A2_42160).
(2) 5,6-Dihydrouracil => 3-Ureidopropionate. 5,6-Dihydrouracil + H2O <=> 3-Ureidopropionate (R02269, EC 3.5.2.2). Catalysed by dihydropyrimidinase: HG15A2_22260.
(3) 3-Ureidopropionate => beta-Alanine. 3-Ureidopropionate + H2O <=> beta-Alanine + CO2 + Ammonia (R00905, EC 3.5.1.6). Catalysed by beta-ureidopropionase: HG15A2_42210; beta-ureidopropionase / N-carbamoyl-L-amino-acid hydrolase: HG15A2_03680.
(4) New starting compound: Thymine => (R)-5,6-Dihydrothymine. (R)-5,6-Dihydrothymine + NAD+ <=> Thymine + NADH + H+ (R11026, EC 1.3.1.1). Catalysed by dihydropyrimidine dehydrogenase (NAD+) subunit PreA: preA.
(5) (R)-5,6-Dihydrothymine => (R)-3-Ureidoisobutyrate. (R)-5,6-Dihydrothymine + H2O <=> (R)-3-Ureidoisobutyrate (R03055, EC 3.5.2.2). Catalysed by dihydropyrimidinase: HG15A2_22260.
(6) (R)-3-Ureidoisobutyrate => (R)-3-Amino-2-methylpropanoate. (R)-3-Ureidoisobutyrate + H2O <=> (R)-3-Amino-2-methylpropanoate + CO2 + Ammonia (R04666, EC 3.5.1.6). Catalysed by beta-ureidopropionase: HG15A2_42210; beta-ureidopropionase / N-carbamoyl-L-amino-acid hydrolase: HG15A2_03680.

[Reaction sequence 3 (genes listed for only part of it)]
(1) L-Valine <=> 3-Methyl-2-oxobutanoic acid. L-Valine + 2-Oxoglutarate <=> 3-Methyl-2-oxobutanoic acid + L-Glutamate (R01214, EC 2.6.1.42). Catalysed by branched-chain amino acid aminotransferase: ilvE_1 (HG15A2_13760), ilvE_2 (HG15A2_13870).
(2) 3-Methyl-2-oxobutanoic acid => 2-Dehydropantoate. 5,10-Methylenetetrahydrofolate + 3-Methyl-2-oxobutanoic acid + H2O <=> Tetrahydrofolate + 2-Dehydropantoate (R01226, EC 2.1.2.11). Catalysed by 3-methyl-2-oxobutanoate hydroxymethyltransferase: panB (HG15A2_07500).
(3) 2-Dehydropantoate <=> (R)-Pantoate. Reaction R02472. No gene is listed for this step.
(4) New starting compound: L-Aspartate => beta-Alanine. Reaction R00489. No gene is listed for this step.
(5) (R)-Pantoate + beta-Alanine => Pantothenate. ATP + (R)-Pantoate + beta-Alanine <=> AMP + Diphosphate + Pantothenate (R02473, EC 6.3.2.1). Catalysed by pantoate--beta-alanine ligase: panC (HG15A2_46960).

[Further reactions]
  3-Aminopropanal => beta-Alanine. 3-Aminopropanal + NAD+ + H2O <=> beta-Alanine + NADH + H+ (R00904, EC 1.2.1.3). Catalysed by aldehyde dehydrogenase (NAD+): puuC (HG15A2_19410).
  CoA + Apo-[acyl-carrier protein] => Acyl-carrier protein + Adenosine 3',5'-bisphosphate. CoA + Apo-[acyl-carrier protein] <=> Adenosine 3',5'-bisphosphate + Acyl-carrier protein (R01625, EC 2.7.8.7, 2.7.8.-). Catalysed by holo-[acyl-carrier protein] synthase: acpS (HG15A2_18250); 4'-phosphopantetheinyl transferase: sfp (HG15A2_35460).
  Pyruvate => (S)-2-Acetolactate. (S)-2-Acetolactate + CO2 <=> 2 Pyruvate (R00226, EC 2.2.1.6). Catalysed by acetolactate synthase I/II/III large subunit: ilvB1 (HG15A2_07200), budB (HG15A2_49640); acetolactate synthase I/III small subunit: ilvH (HG15A2_00310).
  (S)-2-Acetolactate => (R)-2,3-Dihydroxy-3-methylbutanoate. (R)-2,3-Dihydroxy-3-methylbutanoate + NADP+ <=> (S)-2-Acetolactate + NADPH + H+ (R04439, EC 1.1.1.86). Catalysed by ketol-acid reductoisomerase: ilvC (HG15A2_00300).
  (R)-2,3-Dihydroxy-3-methylbutanoate => 3-Methyl-2-oxobutanoic acid. (R)-2,3-Dihydroxy-3-methylbutanoate <=> 3-Methyl-2-oxobutanoic acid + H2O (R04441, EC 4.2.1.9). Catalysed by dihydroxy-acid dehydratase: ilvD (HG15A2_40170).
  Pantetheine => Pantetheine 4'-phosphate. ATP + Pantetheine <=> ADP + Pantetheine 4'-phosphate (R02971, EC 2.7.1.33). Catalysed by type III pantothenate kinase: coaX.
  N-((R)-Pantothenoyl)-L-cysteine => (R)-4'-Phosphopantothenoyl-L-cysteine. ATP + N-((R)-Pantothenoyl)-L-cysteine <=> ADP + (R)-4'-Phosphopantothenoyl-L-cysteine (R04391, EC 2.7.1.33). Catalysed by type III pantothenate kinase: coaX.

Name of this pathway: Pantothenate and CoA biosynthesis - Adhaeretor mobilis
KEGG pathway amob00770
Class: Metabolism > Metabolism of cofactors and vitamins

[Modules complete in this genome]
  Valine/isoleucine biosynthesis, pyruvate => valine / 2-oxobutanoate => isoleucine (M00019)
  Coenzyme A biosynthesis, pantothenate => CoA (M00120)
